Organism: Pseudidiomarina aquimaris. Proteins placed by automatic annotation (unreviewed entries).

Member: UDP-N-acetylglucosamine--undecaprenyl-phosphate N-acetylglucosaminephosphotransferase (EC 2.7.8.33). Genes: wecA (CWE21_10800, A0A432XDC0)
  di-trans,octa-cis-undecaprenyl phosphate + UDP-N-acetyl-alpha-D-glucosamine = N-acetyl-alpha-D-glucosaminyl-di-trans,octa-cis-undecaprenyl diphosphate + UMP [RHEA:28090]

Pathway: LPS O-antigen biosynthesis (bacterial outer membrane biogenesis) in Pseudidiomarina aquimaris.
